Glycerophospholipid metabolism in unclassified RF39 Mollicutes (metagenomic species pangenome msp_1180)
Subsystem of Gut microbiome atlas model msp_1180, a genome-scale metabolic model of unclassified RF39 Mollicutes (metagenomic species pangenome msp_1180). It holds 11 reactions.
The model file names no subsystems; reactions are grouped by the subsystem or pathway that their identifiers have in BiGG, VMH, KEGG or MetaCyc, so a group may be only a fragment of its pathway.

reaction | equation | compartment | EC | gene rule | PMID
rxn00611: sn-Glycerol-3-phosphate:NAD+ 2-oxidoreductase | NADH + H+ + Glycerone-phosphate => NAD + Glycerol-3-phosphate | cytosol | 1.1.1.8, 1.1.1.94, 1.1.1.261 | - | -
rxn06045: CDPdiacylglycerol:sn-glycerol-3-phosphate 3-phosphatidyltransferase | Glycerol-3-phosphate + CDP-diacylglycerol => CMP + Phosphatidylglycerophosphate | cytosol | 2.7.8.5 | - | -
rxn00758: sn-Glycero-3-phosphocholine glycerophosphohydrolase | H2O + Glycerophosphocholine => Glycerol-3-phosphate + Choline | cytosol | 3.1.4.2, 3.1.4.46 | - | -
rxn01073: sn-Glycero-3-phosphoethanolamine glycerophosphohydrolase | H2O + Glycerophosphoethanolamine => Glycerol-3-phosphate + Aminoethanol | cytosol | 3.1.4.2, 3.1.4.46 | - | -
rxn06043: CTP:phosphatidate cytidyltransferase | CTP + 1,2-diacyl-sn-glycerol 3-phosphate <=> PPi + CDP-diacylglycerol | cytosol | 2.7.7.41 | - | -
rxn01478: S-Adenosyl-L-methionine:ethanolamine-phosphate N-methyltransferase | S-Adenosyl-L-methionine + Phosphoethanolamine => S-Adenosyl-homocysteine + H+ + N-Methylethanolamine phosphate | cytosol | 2.1.1.103 | - | -
rxn04682: S-Adenosyl-L-methionine:phosphodimethylethanolamine | S-Adenosyl-homocysteine + H+ + Phosphocholine => S-Adenosyl-L-methionine + Phosphodimethylethanolamine | cytosol | 2.1.1.103 | - | -
rxn04681: S-Adenosyl-L-methionine:methylethanolamine phosphate | S-Adenosyl-L-methionine + N-Methylethanolamine phosphate => S-Adenosyl-homocysteine + H+ + Phosphodimethylethanolamine | cytosol | 2.1.1.103 | - | -
rxn05970: S-Adenosyl-L-methionine:phosphatidyl-N-methylethanolamine | S-Adenosyl-homocysteine + H+ + Lecithin => S-Adenosyl-L-methionine + Phosphatidyl-N-dimethylethanolamine | cytosol | 2.1.1.71 | - | -
rxn06091: S-Adenosyl-L-methionine:phosphatidylethanolamine N-methyltransferase | S-Adenosyl-L-methionine + Phosphatidylethanolamine => S-Adenosyl-homocysteine + H+ + Phosphatidyl-N-methylethanolamine | cytosol | 2.1.1.17 | - | -
rxn06376: S-Adenosyl-L-methionine:phosphatidyl-N-methylethanolamine | S-Adenosyl-L-methionine + Phosphatidyl-N-methylethanolamine <=> S-Adenosyl-homocysteine + Phosphatidyl-N-dimethylethanolamine | cytosol | 2.1.1.71 | - | -